Multi-process regulation > Programmed Cell Death (PCD) system > CPR5-CKI signalling pathway > regulatory nucleoporin (CPR5)
Elaeis guineensis, MapMan bin assignment (PLAZA 5.0)

Identifier: 27.2.9.1
Parent bin: Multi-process regulation > Programmed Cell Death (PCD) system > CPR5-CKI signalling pathway

Genes assigned to this bin (2):
- p5.00_sc00080_p0026
- p5.00_sc00004_p0040
